EMBL GEMs Bacillus eiseniae FJAT 2352: Cofactor and Prosthetic Group Biosynthesis
Organism: Bacillus eiseniae FJAT 2352
119 reactions and 118 genes.
The model file names no subsystems; reactions are grouped by the subsystem or pathway that their identifiers have in BiGG, VMH, KEGG or MetaCyc, so a group may be only a fragment of its pathway.

reaction | equation | compartment | EC | gene rule | PMID
4-Hydroxy-L-threonine kinase | 4-Hydroxy-L-threonine + ATP → ADP + H+ + O-Phospho-4-hydroxy-L-threonine | cytosol | 2.7.1 | - | -
Pyridoxine 5'-phosphate synthase | 1-deoxy-D-xylulose 5-phosphate + Nicotinamide adenine dinucleotide + O-Phospho-4-hydroxy-L-threonine → CO2 + H+ + 2 H2O + Nicotinamide adenine dinucleotide - reduced + Pyridoxine 5'-phosphate + Phosphate | cytosol | - | WP_066200892.1 | -
Pyridoxine 5-phosphate phosphatase | H2O + Pyridoxine 5'-phosphate → Phosphate + Pyridoxine | cytosol | 3.1.3.74 | WP_066190511.1 or WP_066196168.1 | -
Acyl-carrier protein synthase | Apoprotein + Coenzyme A → Acyl carrier protein + H+ + Adenosine 3',5'-bisphosphate | cytosol | 2.7.8.7 | WP_066192941.1 or WP_083957171.1 | -
4-amino-4-deoxychorismate synthase | Chorismate + L-Glutamine → 4-amino-4-deoxychorismate + L-Glutamate | cytosol | 2.6.1.85 | WP_066192119.1 and WP_066192120.1 | -
4-aminobenzoate synthase | 4-amino-4-deoxychorismate → 4-Aminobenzoate + H+ + Pyruvate | cytosol | 4.1.3.38 | WP_066191869.1 or WP_066192121.1 | -
1-deoxy-D-xylulose 5-phosphate synthase | Glyceraldehyde 3-phosphate + H+ + Pyruvate → CO2 + 1-deoxy-D-xylulose 5-phosphate | cytosol | 2.2.1.7 | WP_066201054.1 | -
1-deoxy-D-xylulose reductoisomerase | 1-deoxy-D-xylulose 5-phosphate + H+ + Nicotinamide adenine dinucleotide phosphate - reduced → 2-C-methyl-D-erythritol 4-phosphate + Nicotinamide adenine dinucleotide phosphate | cytosol | 1.1.1.267 | WP_066197181.1 | -
2-C-methyl-D-erythritol 4-phosphate cytidylyltransferase | 2-C-methyl-D-erythritol 4-phosphate + CTP + H+ → 4-(cytidine 5'-diphospho)-2-C-methyl-D-erythritol + Diphosphate | cytosol | 2.7.7.60 | WP_066192137.1 | -
4-(cytidine 5'-diphospho)-2-C-methyl-D-erythritol kinase | 4-(cytidine 5'-diphospho)-2-C-methyl-D-erythritol + ATP → 2-phospho-4-(cytidine 5'-diphospho)-2-C-methyl-D-erythritol + ADP + H+ | cytosol | 2.7.1.148 | WP_066192092.1 | -
2-C-methyl-D-erythritol 2,4-cyclodiphosphate synthase | 2-phospho-4-(cytidine 5'-diphospho)-2-C-methyl-D-erythritol → 2-C-methyl-D-erythritol 2,4-cyclodiphosphate + CMP | cytosol | 4.6.1.12 | WP_066192139.1 | -
2C-methyl-D-erythritol 2,4 cyclodiphosphate dehydratase | 2-C-methyl-D-erythritol 2,4-cyclodiphosphate + Nicotinamide adenine dinucleotide - reduced → 1-hydroxy-2-methyl-2-(E)-butenyl 4-diphosphate + H2O + Nicotinamide adenine dinucleotide | cytosol | - | WP_066201248.1 | -
1-hydroxy-2-methyl-2-(E)-butenyl 4-diphosphate reductase (dmpp) | H+ + 1-hydroxy-2-methyl-2-(E)-butenyl 4-diphosphate + Nicotinamide adenine dinucleotide - reduced → Dimethylallyl diphosphate + H2O + Nicotinamide adenine dinucleotide | cytosol | 1.17.1.2 | WP_066200640.1 or WP_066201279.1 | -
Dimethylallyltranstransferase | Dimethylallyl diphosphate + Isopentenyl diphosphate → Geranyl diphosphate + Diphosphate | cytosol | 2.5.1.1 | WP_066201057.1 | -
Geranyltranstransferase | Geranyl diphosphate + Isopentenyl diphosphate → Farnesyl diphosphate + Diphosphate | cytosol | 2.5.1.10 | WP_066201057.1 | -
Octaprenyl pyrophosphate synthase | Farnesyl diphosphate + 5 Isopentenyl diphosphate → All-trans-Octaprenyl diphosphate + 5 Diphosphate | cytosol | 2.5.1.90 | - | -
1,4-dihydroxy-2-naphthoate octaprenyltransferase | 1,4-Dihydroxy-2-naphthoate + All-trans-Octaprenyl diphosphate → 2-Demethylmenaquinone 8 + CO2 + H+ + Diphosphate | cytosol | - | - | -
S-adenosylmethione:2-demethylmenaquinone methyltransferase | 2-Demethylmenaquinone 8 + S-Adenosyl-L-methionine → S-Adenosyl-L-homocysteine + H+ + Menaquinone 8 | cytosol | - | WP_066195172.1 | -
Undecaprenyl diphosphate synthase | Farnesyl diphosphate + 8 Isopentenyl diphosphate → 8 Diphosphate + Undecaprenyl diphosphate | cytosol | 2.5.1, 2.5.1.31, 2.5.1. | WP_066194826.1 | -
Isopentenyl-diphosphate D-isomerase | Isopentenyl diphosphate ⇌ Dimethylallyl diphosphate | cytosol | 5.3.3.2 | WP_066200637.1 | -
1-hydroxy-2-methyl-2-(E)-butenyl 4-diphosphate reductase (ipdp) | H+ + 1-hydroxy-2-methyl-2-(E)-butenyl 4-diphosphate + Nicotinamide adenine dinucleotide - reduced → H2O + Isopentenyl diphosphate + Nicotinamide adenine dinucleotide | cytosol | 1.17.1.2 | WP_066200640.1 or WP_066201279.1 | -
Thiazole phosphate synthesis | ATP + Dehydroglycine + 1-deoxy-D-xylulose 5-phosphate + H+ + IscS with bound sulfur + Nicotinamide adenine dinucleotide phosphate - reduced → 4-Methyl-5-(2-phosphoethyl)-thiazole + AMP + CO2 + 2 H2O + IscS sulfur acceptor protein + Nicotinamide adenine dinucleotide phosphate + Diphosphate | cytosol | - | WP_066191849.1 and WP_066199041.1 and WP_066199047.1 and WP_066199052.1 | -
Thiamine-phosphate diphosphorylase | 2-Methyl-4-amino-5-hydroxymethylpyrimidine diphosphate + 4-Methyl-5-(2-phosphoethyl)-thiazole + H+ → Diphosphate + Thiamin monophosphate | cytosol | 2.5.1.3 | WP_066198456.1 | -
Thiamine-phosphate kinase | ATP + Thiamin monophosphate → ADP + Thiamine diphosphate | cytosol | 2.7.4.16 | - | -
Thiamin pyrophosphatase | H2O + Thiamine diphosphate → H+ + Phosphate + Thiamin monophosphate | cytosol | 3.6.1.15 | WP_066194093.1 | -
ISC Cysteine desulfuration | L-Cysteine + IscS sulfur acceptor protein → L-Alanine + IscS with bound sulfur | cytosol | - | WP_066191849.1 | -
Alanine transaminase | L-Alanine + Pyridoxal 5'-phosphate → Pyridoxamine 5'-phosphate + Pyruvate | cytosol | - | WP_066193326.1 | -
Hypothetical enyme | H2O + Pyridoxamine 5'-phosphate → Phosphate + Pyridoxamine | cytosol | 3.1.3.74 | WP_066190511.1 | -
Pyridoxamine 5'-phosphate oxidase | H2O + O2 + Pyridoxamine 5'-phosphate → Hydrogen peroxide + Ammonium + Pyridoxal 5'-phosphate | cytosol | 1.4.3.5 | - | -
D-alanine transaminase | D-Alanine + Pyridoxal 5'-phosphate → Pyridoxamine 5'-phosphate + Pyruvate | cytosol | - | WP_066193326.1 | -
Pyridoxal 5-phosphate phosphatase | H2O + Pyridoxal 5'-phosphate → Phosphate + Pyridoxal | cytosol | 3.1.3.74 | WP_066190511.1 or WP_066195817.1 or WP_066196168.1 | -
Pyridoxal kinase | ATP + Pyridoxal → ADP + H+ + Pyridoxal 5'-phosphate | cytosol | 2.7.1.35 | - | -
ISC [2Fe-2S] regeneration | [2Fe-1S] desulfurated iron-sulfur cluster + IscS with bound sulfur + IscU scaffold protein → 4 H+ + IscS sulfur acceptor protein + IscU with bound [2Fe-2S] cluster | cytosol | - | (WP_066190442.1 and WP_066191849.1) or (WP_066191849.1 and WP_066194422.1) | -
ISC [2Fe-2S] Synthesis II | Flavin adenine dinucleotide reduced + 2 Fe2+ + 2 IscS with bound sulfur + IscU with bound [2Fe-2S] cluster → Flavin adenine dinucleotide oxidized + 6 H+ + 2 IscS sulfur acceptor protein + IscU with two bound [2Fe-2S] clusters | cytosol | - | WP_066191849.1 and WP_066194422.1 | -
ISC [4Fe-4S] Reduction | Flavin adenine dinucleotide reduced + 2 H+ + IscU with two bound [2Fe-2S] clusters → Flavin adenine dinucleotide oxidized + IscU with bound [4Fe-4S] cluster | cytosol | - | WP_066190442.1 or (WP_066191849.1 and WP_066194422.1) | -
ISC [4Fe-4S] Transfer | 4 H+ + IscU with bound [4Fe-4S] cluster → [4Fe-4S] iron-sulfur cluster + IscU scaffold protein | cytosol | - | (WP_066190442.1 and WP_066190553.1) or (WP_066191849.1 and WP_066194422.1) | -
Lipoate synthase | [4Fe-4S] iron-sulfur cluster + 2 S-Adenosyl-L-methionine + H+ + Nicotinamide adenine dinucleotide + Octanoate (protein bound) → [2Fe-2S] iron-sulfur cluster + 2 5'-Deoxyadenosine + 2 Fe2+ + Lipoate (protein bound) + 2 L-Methionine + Nicotinamide adenine dinucleotide - reduced | cytosol | - | WP_066190497.1 | -
Biotin synthase | [2Fe-2S] iron-sulfur cluster + S-Adenosyl-L-methionine + Dethiobiotin → [2Fe-1S] desulfurated iron-sulfur cluster + Biotin + 5'-Deoxyadenosine + H+ + L-Methionine | cytosol | - | - | -
Biotin synthase | Dethiobiotin + 2 Sulfur ⇌ Biotin + Hydrogen sulfide | cytosol | 2.8.1.6 | - | -
5'-deoxyadenosine nuclosidase | 5'-Deoxyadenosine + H2O → 5'-deoxyribose + Adenine | cytosol | - | - | -
Ferrochelatase | Fe2+ + Protoporphyrin → 2 H+ + Protoheme | cytosol | 4.99.1.1 | - | -
Sirohydrochlorin ferrochelatase | Fe2+ + Sirohydrochlorin → 3 H+ + Siroheme | cytosol | 4.99.1.4 | WP_066198194.1 | -
ISC [2Fe-2S] Transfer | 4 H+ + IscU with bound [2Fe-2S] cluster → [2Fe-2S] iron-sulfur cluster + IscU scaffold protein | cytosol | - | (WP_066190442.1 and WP_066190553.1) or (WP_066191849.1 and WP_066194422.1) | -
MoaD sulfuration (nadh, assumed) | IscS with bound sulfur + MoaD Protein with bound AMP + Nicotinamide adenine dinucleotide - reduced → AMP + IscS sulfur acceptor protein + MoaD Protein with thiocarboxylate + Nicotinamide adenine dinucleotide | cytosol | - | WP_066191849.1 and WP_066191954.1 | -
Molybdopterin synthase | Cyclic pyranopterin monophosphate + Cu2+ + 2 MoaD Protein with thiocarboxylate → 5 H+ + 2 MoaD Protein with carboxylate + Molybdopterin | cytosol | - | WP_066188977.1 and WP_066191954.1 | -
Molybdopterin synthase sulfurylase | ATP + H+ + MoaD Protein with carboxylate → MoaD Protein with bound AMP + Diphosphate | cytosol | - | - | -
Molybdopterin adenylyltransferase | ATP + H+ + Molybdopterin → Adenylated molybdopterin + Diphosphate | cytosol | 2.7.7.75 | WP_066191353.1 | -
Bis-molybdenum cofactor synthase | Molybdenum cofactor + Adenylated molybdopterin → AMP + Bis-molybdenum cofactor + Cu2+ | cytosol | - | WP_066196180.1 | -
Bis-molybdopterin guanine dinucleotide synthase (single GDP) | Bis-molybdenum cofactor + GTP + H+ → Bis-molybdopterin mono-guanine dinucleotide + Diphosphate | cytosol | - | WP_066188975.1 | -
Bis-molybdopterin guanine dinucleotide synthase | Bis-molybdopterin mono-guanine dinucleotide + GTP + H+ → Bis-molybdopterin guanine dinucleotide + Diphosphate | cytosol | - | WP_066188975.1 | -
Molybdenum cofactor synthase | 2 H+ + Molybdate + Adenylated molybdopterin → AMP + Cu2+ + H2O + Molybdenum cofactor | cytosol | - | WP_066196180.1 | -
Dihydrofolate synthase | ATP + Dihydropteroate + L-Glutamate → ADP + 7,8-Dihydrofolate + H+ + Phosphate | cytosol | 6.3.2.17 | WP_066192069.1 | -
Dihydrofolate reductase | 7,8-Dihydrofolate + H+ + Nicotinamide adenine dinucleotide phosphate - reduced ⇌ Nicotinamide adenine dinucleotide phosphate + 5,6,7,8-Tetrahydrofolate | cytosol | 1.5.1.3 | WP_066200223.1 | -
Glutamyl-tRNA synthetase | ATP + L-Glutamate + TRNA (Glu) → AMP + L-Glutamyl-tRNA(Glu) + Diphosphate | cytosol | 6.1.1.24 | WP_066192141.1 | -
Glutamyl-tRNA reductase | L-Glutamyl-tRNA(Glu) + H+ + Nicotinamide adenine dinucleotide phosphate - reduced → L-Glutamate 1-semialdehyde + Nicotinamide adenine dinucleotide phosphate + TRNA (Glu) | cytosol | 1.2.1.70 | WP_066191635.1 | -
Glutamate-1-semialdehyde aminotransferase | L-Glutamate 1-semialdehyde ⇌ 5-Amino-4-oxopentanoate | cytosol | 5.4.3.8 | WP_066191643.1 or WP_066195568.1 or WP_066198999.1 | -
Porphobilinogen synthase | 2 5-Amino-4-oxopentanoate → H+ + 2 H2O + Porphobilinogen | cytosol | 4.2.1.24 | WP_066191641.1 | -
Hydroxymethylbilane synthase | H2O + 4 Porphobilinogen → Hydroxymethylbilane + 4 Ammonium | cytosol | 4.3.1.8 | WP_066191639.1 | -
Uroporphyrinogen-III synthase | Hydroxymethylbilane → H2O + Uroporphyrinogen III | cytosol | 4.2.1.75 | WP_066192068.1 | -
Uroporphyrinogen methyltransferase | 2 S-Adenosyl-L-methionine + Uroporphyrinogen III → 2 S-Adenosyl-L-homocysteine + Dihydrosirohydrochlorin + H+ | cytosol | 2.1.1.107 | WP_066192068.1 | -
Sirohydrochlorin dehydrogenase (NAD) | Dihydrosirohydrochlorin + Nicotinamide adenine dinucleotide → H+ + Nicotinamide adenine dinucleotide - reduced + Sirohydrochlorin | cytosol | 1.3.1.76 | WP_066198194.1 | -
Uroporphyrinogen decarboxylase (uroporphyrinogen III) | 4 H+ + Uroporphyrinogen III → 4 CO2 + Coproporphyrinogen III | cytosol | 4.1.1.37 | WP_066195891.1 | -
Coproporphyrinogen oxidase (O2 required) | Coproporphyrinogen III + 2 H+ + O2 → 2 CO2 + 2 H2O + Protoporphyrinogen IX | cytosol | 1.3.3.3 | WP_066191930.1 or WP_066193843.1 or WP_066195819.1 | -
Protoporphyrinogen oxidase (aerobic) | 1.5 O2 + Protoporphyrinogen IX → 3 H2O + Protoporphyrin | cytosol | 1.3.3.4 | WP_066189144.1 or WP_066195431.1 | -
5-amino-6-(5-phosphoribosylamino)uracil reductase | 5-Amino-6-(5'-phosphoribosylamino)uracil + H+ + Nicotinamide adenine dinucleotide phosphate - reduced → 5-Amino-6-(5'-phosphoribitylamino)uracil + Nicotinamide adenine dinucleotide phosphate | cytosol | 1.1.1.193 | WP_066192824.1 | -
Pyrimidine phosphatase | 5-Amino-6-(5'-phosphoribitylamino)uracil + H2O → 4-(1-D-Ribitylamino)-5-aminouracil + Phosphate | cytosol | 3.1.3.- | - | -
Riboflavin synthase | 4-(1-D-Ribitylamino)-5-aminouracil + 3,4-dihydroxy-2-butanone 4-phosphate → 6,7-Dimethyl-8-(1-D-ribityl)lumazine + 2 H2O + Phosphate | cytosol | 2.5.1.78 | WP_066199717.1 or (WP_066199717.1 and WP_066199720.1) | -
Riboflavin synthase | 2 6,7-Dimethyl-8-(1-D-ribityl)lumazine → 4-(1-D-Ribitylamino)-5-aminouracil + Riboflavin | cytosol | 2.5.1.9 | WP_066199717.1 or (WP_066199717.1 and WP_066199720.1) | -
Riboflavin kinase | ATP + Riboflavin → ADP + FMN + H+ | cytosol | 2.7.1.26 | WP_066195929.1 or WP_066197199.1 | -
FMN adenylyltransferase | ATP + FMN + H+ → Flavin adenine dinucleotide oxidized + Diphosphate | cytosol | 2.7.7.2 | WP_066197199.1 | -
FMN reductase | FMN + H+ + Nicotinamide adenine dinucleotide - reduced → Reduced FMN + Nicotinamide adenine dinucleotide | cytosol | 1.5.1.42 | WP_066189900.1 or WP_066195934.1 or WP_066199321.1 | -
FMN reductase | FMN + H+ + Nicotinamide adenine dinucleotide phosphate - reduced → Reduced FMN + Nicotinamide adenine dinucleotide phosphate | cytosol | 1.5.1.39 | WP_066189900.1 or WP_066195934.1 | -
Aspartate 1-decarboxylase | L-Aspartate + H+ → Beta-Alanine + CO2 | cytosol | 4.1.1.15 | WP_066193048.1 or WP_066200513.1 | -
Pantothenate synthase | Beta-Alanine + ATP + (R)-Pantoate → AMP + H+ + (R)-Pantothenate + Diphosphate | cytosol | 6.3.2.1 | WP_066200515.1 | -
Pantothenate kinase | ATP + (R)-Pantothenate → D-4'-Phosphopantothenate + ADP + H+ | cytosol | 2.7.1.33 | WP_066194759.1 or WP_066197438.1 or WP_066197743.1 or WP_083957210.1 | -
L-aspartate oxidase | L-Aspartate + O2 → H+ + Hydrogen peroxide + Iminoaspartate | cytosol | 1.4.3.16 | WP_066191717.1 | -
Quinolinate synthase | Dihydroxyacetone phosphate + Iminoaspartate → 2 H2O + Phosphate + Quinolinate | cytosol | 2.5.1.72 | WP_066191723.1 | -
Nicotinate-nucleotide diphosphorylase (carboxylating) | 2 H+ + 5-Phospho-alpha-D-ribose 1-diphosphate + Quinolinate → CO2 + Nicotinate D-ribonucleotide + Diphosphate | cytosol | 2.4.2.19 | WP_066191720.1 | -
Cobinamide adenyltransferase | ATP + Cobinamide + H+ ⇌ Adenosyl cobinamide + Inorganic triphosphate | cytosol | 2.5.1.17 | WP_066198184.1 | -
Cob(I)alamin adenosyltransferase | ATP + Cob(I)alamin + H+ ⇌ Adenosylcobalamin + Inorganic triphosphate | cytosol | 2.5.1.17 | WP_066198184.1 | -
Cobinamide adenyltransferase | ATP + Cobinamide + H2O → Adenosyl cobinamide + Phosphate + Diphosphate | cytosol | - | WP_066198184.1 | -
Cob(I)alamin adenosyltransferase | ATP + Cob(I)alamin + H2O → Adenosylcobalamin + Phosphate + Diphosphate | cytosol | 2.5.1.17 | WP_066198184.1 | -
Cyclic pyranopterin monophosphate synthase | GTP + H2O → Cyclic pyranopterin monophosphate + Diphosphate | cytosol | 4.1.99.18 | - | -
3,4-Dihydroxy-2-butanone-4-phosphate synthase | D-Ribulose 5-phosphate → 3,4-dihydroxy-2-butanone 4-phosphate + Formate + H+ | cytosol | 4.1.99.12 | WP_066192822.1 or WP_083957439.1 | -
Glutathione hydralase (periplasmic) | Reduced glutathione + H2O → Cys-Gly + L-Glutamate | periplasm | 3.4.19, 3.4.19.13 | WP_066189678.1 | -
GTP cyclohydrolase I | GTP + H2O → 2-Amino-4-hydroxy-6-(erythro-1,2,3-trihydroxypropyl)dihydropteridine triphosphate + Formate + H+ | cytosol | 3.5.4.16 | WP_066193070.1 or WP_066200604.1 | -
Dihydroneopterin triphosphate pyrophosphatase | 2-Amino-4-hydroxy-6-(erythro-1,2,3-trihydroxypropyl)dihydropteridine triphosphate + H2O → Dihydroneopterin monophosphate + H+ + Diphosphate | cytosol | 3.6.1.67 | WP_066190981.1 or WP_066193401.1 or WP_066194395.1 or WP_066197462.1 or WP_066200688.1 | -
Dihydroneopterin monophosphate dephosphorylase | Dihydroneopterin monophosphate + H2O → Dihydroneopterin + Phosphate | cytosol | 3.6.1.- | WP_066194093.1 or WP_066194395.1 or WP_066197462.1 or WP_066200688.1 | -
GTP diphosphokinase | ATP + GTP → AMP + Guanosine 3'-diphosphate 5'-triphosphate + H+ | cytosol | 2.7.6.5 | WP_066191804.1 or WP_066196308.1 | -
Guanosine 3'-diphosphate 5'-triphosphate 3'-diphosphatase | Guanosine 3'-diphosphate 5'-triphosphate + H2O → GTP + Diphosphate | cytosol | 3.1.7.2 | - | -
Hydroxyethylthiazole kinase | 4-Methyl-5-(2-hydroxyethyl)-thiazole + ATP → 4-Methyl-5-(2-phosphoethyl)-thiazole + ADP + H+ | cytosol | 2.7.1.50 | WP_066198458.1 | -
Hydroxymethylpyrimidine kinase (ATP) | 4-Amino-5-hydroxymethyl-2-methylpyrimidine + ATP → 4-Amino-2-methyl-5-phosphomethylpyrimidine + ADP + H+ | cytosol | 2.7.1.49 | WP_066188966.1 or WP_066198461.1 | -
Phosphomethylpyrimidine kinase | 4-Amino-2-methyl-5-phosphomethylpyrimidine + ATP → 2-Methyl-4-amino-5-hydroxymethylpyrimidine diphosphate + ADP | cytosol | 2.7.4.7 | WP_066188966.1 or WP_066198461.1 | -
2-Methyl-4-amino-5-hydroxymethylpyrimidine diphosphatase | 2-Methyl-4-amino-5-hydroxymethylpyrimidine diphosphate + H2O → 4-Amino-2-methyl-5-phosphomethylpyrimidine + H+ + Phosphate | cytosol | - | WP_066194093.1 | -
Isochorismate synthase | Chorismate ⇌ Isochorismate | cytosol | 5.4.4.2 | WP_066190938.1 or WP_083957412.1 | -
Isochorismatase | H2O + Isochorismate → 2,3-Dihydro-2,3-dihydroxybenzoate + Pyruvate | cytosol | 3.3.2.1 | WP_066198961.1 | -
2,3-dihydro-2,3-dihydroxybenzoate dehydrogenase | 2,3-Dihydro-2,3-dihydroxybenzoate + Nicotinamide adenine dinucleotide ⇌ 2,3-Dihydroxybenzoate + H+ + Nicotinamide adenine dinucleotide - reduced | cytosol | 1.3.1.28 | WP_066190371.1 or WP_066201702.1 | -
2,3-dihydroxybenzoate adenylate synthase | 2,3-Dihydroxybenzoate + ATP + H+ → (2,3-Dihydroxybenzoyl)adenylate + Diphosphate | cytosol | 2.7.7.58 | WP_066198965.1 | -
Enterochelin synthase | 3 (2,3-Dihydroxybenzoyl)adenylate + 3 L-seryl-AMP → 6 AMP + Enterochelin + 6 H+ | cytosol | - | - | -
3-methyl-2-oxobutanoate hydroxymethyltransferase | 3-Methyl-2-oxobutanoate + H2O + 5,10-Methylenetetrahydrofolate → 2-Dehydropantoate + 5,6,7,8-Tetrahydrofolate | cytosol | 2.1.2.11 | WP_066200519.1 | -
2-dehydropantoate 2-reductase | 2-Dehydropantoate + H+ + Nicotinamide adenine dinucleotide phosphate - reduced → Nicotinamide adenine dinucleotide phosphate + (R)-Pantoate | cytosol | 1.1.1.169 | WP_066191943.1 or WP_066196916.1 or WP_083957374.1 | -
NAD diphosphatase | H2O + Nicotinamide adenine dinucleotide → AMP + 2 H+ + NMN | cytosol | 3.6.1.9 | WP_066194263.1 | -
Nicotinamide-nucleotide adenylyltransferase | ATP + H+ + NMN → Nicotinamide adenine dinucleotide + Diphosphate | cytosol | 2.7.7.18 | WP_066191905.1 | -
NAD kinase | ATP + Nicotinamide adenine dinucleotide → ADP + H+ + Nicotinamide adenine dinucleotide phosphate | cytosol | 2.7.1.23 | WP_066196310.1 | -
NAD nucleosidase | H2O + Nicotinamide adenine dinucleotide → ADPribose + H+ + Nicotinamide | cytosol | 3.5.1.- | - | -
Nicotinamidase | H2O + Nicotinamide → Nicotinate + Ammonium | cytosol | 3.5.1.19 | WP_066188510.1 or WP_066194805.1 or WP_066198627.1 | -
NAD synthase (nh3) | ATP + Deamino-NAD+ + Ammonium → AMP + H+ + Nicotinamide adenine dinucleotide + Diphosphate | cytosol | 6.3.1.5 | WP_066198622.1 | -
Octanoate non-lipoylated apo domain ligase | ATP + H+ + Octanoate (n-C8:0) → AMP + Octanoate (protein bound) + Diphosphate | cytosol | - | WP_066195909.1 | -
Phosphopantothenoylcysteine decarboxylase | N-((R)-4-Phosphopantothenoyl)-L-cysteine + H+ → CO2 + Pantetheine 4'-phosphate | cytosol | 4.1.1.36 | WP_066197022.1 | -
Pantetheine-phosphate adenylyltransferase | ATP + H+ + Pantetheine 4'-phosphate → Dephospho-CoA + Diphosphate | cytosol | 2.7.7.3 | WP_066196891.1 | -
Dephospho-CoA kinase | ATP + Dephospho-CoA → ADP + Coenzyme A + H+ | cytosol | 2.7.1.24 | WP_066191449.1 | -
Ribosylnicotinamide kinase | ATP + N Ribosylnicotinamide C11H15N2O5 → ADP + H+ + NMN | cytosol | 2.7.1.22 | WP_066198147.1 | -
(L-seryl)adenylate synthase | ATP + H+ + L-Serine ⇌ Diphosphate + L-seryl-AMP | cytosol | - | WP_083957251.1 | -
O-succinylbenzoate-CoA synthase | 2-Succinyl-6-hydroxy-2,4-cyclohexadiene-1-carboxylate → H2O + O-Succinylbenzoate | cytosol | 4.2.1.113 | WP_066198721.1 | -
O-succinylbenzoate-CoA ligase | ATP + Coenzyme A + O-Succinylbenzoate → AMP + Diphosphate + O-Succinylbenzoyl-CoA | cytosol | 6.2.1.26 | WP_083957172.1 | -
1,4-dihydroxy-2-napthoyl-CoA synthase | H+ + O-Succinylbenzoyl-CoA → 1,4-dihydroxy-2-napthoyl-CoA + H2O | cytosol | - | WP_066197542.1 | -
1,4-dihydroxy-2-napthoyl-CoA thioesterase | 1,4-dihydroxy-2-napthoyl-CoA + H2O → Coenzyme A + 1,4-Dihydroxy-2-naphthoate + H+ | cytosol | - | WP_066199465.1 | -
Naphthoate synthase | O-Succinylbenzoyl-CoA → Coenzyme A + 1,4-Dihydroxy-2-naphthoate | cytosol | 4.1.3.36 | WP_066190947.1 or WP_066197542.1 | -
Tyrosine lyase | S-Adenosyl-L-methionine + Nicotinamide adenine dinucleotide phosphate - reduced + L-Tyrosine → P-Cresol + 5'-Deoxyadenosine + Dehydroglycine + H+ + L-Methionine + Nicotinamide adenine dinucleotide phosphate | cytosol | 4.1.99.19 | WP_066199044.1 | -

Genes: WP_066194093.1, WP_066192941.1, WP_083957171.1, WP_066191869.1, WP_066192121.1, WP_066192119.1, WP_066192120.1, WP_066193326.1, WP_066195172.1, WP_066192824.1, WP_066193048.1, WP_066200513.1, WP_066191717.1, WP_066196180.1, WP_066188975.1, WP_066198184.1, WP_066192092.1, WP_066191930.1, WP_066193843.1, WP_066195819.1, WP_066192822.1, WP_083957439.1, WP_066190371.1, WP_066201702.1, WP_066198965.1, WP_066200223.1, WP_066192069.1, WP_066197542.1, WP_066199465.1, WP_066201057.1, WP_066200640.1, WP_066201279.1, WP_066194395.1, WP_066197462.1, WP_066200688.1, WP_066190981.1, WP_066193401.1, WP_066191449.1, WP_066191943.1, WP_066196916.1, WP_083957374.1, WP_066197181.1, WP_066201054.1, WP_066197199.1, WP_066189900.1, WP_066195934.1, WP_066199321.1, WP_066191643.1, WP_066195568.1, WP_066198999.1, WP_066191635.1, WP_066192141.1, WP_066189678.1, WP_066193070.1, WP_066200604.1, WP_066191804.1, WP_066196308.1, WP_066198458.1, WP_066191639.1, WP_066188966.1, WP_066198461.1, WP_066190511.1, WP_066190442.1, WP_066191849.1, WP_066194422.1, WP_066190553.1, WP_066190938.1, WP_083957412.1, WP_066198961.1, WP_066200637.1, WP_066190497.1, WP_066201248.1, WP_066192139.1, WP_066192137.1, WP_066191954.1, WP_066200519.1, WP_066191353.1, WP_066188977.1, WP_066194263.1, WP_066196310.1, WP_066198622.1, WP_066191905.1, WP_066188510.1, WP_066194805.1, WP_066198627.1, WP_066191720.1, WP_066190947.1, WP_066195909.1, WP_066200515.1, WP_066200892.1, WP_066196168.1, WP_066194759.1, WP_066197438.1, WP_066197743.1, WP_083957210.1, WP_066191641.1, WP_066197022.1, WP_066189144.1, WP_066195431.1, WP_066196891.1, WP_066195817.1, WP_066191723.1, WP_066195929.1, WP_066199717.1, WP_066199720.1, WP_066198147.1, WP_083957251.1, WP_066198194.1, WP_083957172.1, WP_066198721.1, WP_066199041.1, WP_066199047.1, WP_066199052.1, WP_066198456.1, WP_066199044.1, WP_066194826.1, WP_066192068.1, WP_066195891.1